FBXL7 down-regulates AURKA during mitotic entry and in early mitosis

Organism: Dictyostelium discoideum
Source: Reactome R-DDI-8854050; GO: negative regulation of mitotic cell cycle (GO:0045930)

Inferred computationally, by protein orthology, from the curated human pathway; names of forms and residue numbers follow that pathway's proteins.

Evidence (PubMed): 25654763, 22306998

Parent pathway: G2/M Transition

Steps in order:

(1) Formation of the SCF-FBXL7 complex
Inputs: Homologues of CUL1 + FBXL7 (DDB_G0285177) + RBX1 + Homologues of SKP1
Outputs: SKP1:CUL1:RBX1:FBXL7
Takes place in: cytosol
Where:
  Homologues of CUL1 = any of culA(1-776), culE(1-776), culB(1-776)
  Homologues of SKP1 = any of fpaA, fpaB-1
  SKP1:CUL1:RBX1:FBXL7 = complex of Homologues of CUL1, FBXL7 (DDB_G0285177), RBX1, Homologues of SKP1
Evidence (PubMed): 22306998
Leads to: step 2

(2) SCF:FBXL7 binds AURKA
Inputs: SKP1:CUL1:RBX1:FBXL7 + AURKA
Outputs: SCF-FBXL7:AURKA
Takes place in: cytosol
Where:
  SCF-FBXL7:AURKA = complex of SKP1:CUL1:RBX1:FBXL7, AURKA
Evidence (PubMed): 22306998
Leads to: step 3

(3) SCF-FBXL7 ubiquitinates AURKA
Inputs: SCF-FBXL7:AURKA + 3 ubiquitin
Outputs: SCF-FBXL7:PolyUb-AURKA
Takes place in: cytosol
Catalyst: SCF-FBXL7:AURKA, ubiquitin protein ligase activity (active unit: SKP1:CUL1:RBX1:FBXL7) (EC 2.3.2.-)
Where:
  ubiquitin = any of Homologues of RPS27A(1-76), Homologues of UBB(77-152), Homologues of UBB(153-228), ubqO(1-76)
  Homologues of RPS27A(1-76) = any of ubqD(1-76), ubqF(1-76), ubqG(1-76), ubqI(1-76), ubqH(1-76), ubqJ(1-76), ubqB(1-76)
  Homologues of UBB(77-152) = any of ubqD(77-152), ubqF(77-152), ubqG(77-152), ubqI(77-152), ubqH(77-152), ubqJ(77-152), ubqB(77-152)
  Homologues of UBB(153-228) = any of ubqD(153-228), ubqF(153-228), ubqG(153-228), ubqI(153-228), ubqH(153-228), ubqJ(153-228), ubqB(153-228)
  SCF-FBXL7:PolyUb-AURKA = complex of PolyUb-AURKA (aurK), SKP1:CUL1:RBX1:FBXL7
  PolyUb-AURKA (aurK): with ubiquitinylated lysine
Evidence (PubMed): 22306998
Leads to: step 4

(4) Proteasome degrades AURKA ubiquitinated by SCF-FBXL7
Inputs: SCF-FBXL7:PolyUb-AURKA
Outputs: SKP1:CUL1:RBX1:FBXL7 + 3 ubiquitin
Takes place in: cytosol
Catalyst: 26S proteasome, endopeptidase activity
Where:
  26S proteasome = complex of 19S regulatory particle, 20S core particle
  19S regulatory particle = complex of 19S RP base, 19S RP lid
  19S RP base = complex of PSMC3:PSMC6, adrm1-2 (adrm1-1), PSMC2:PSMC1:PSMD2, PSMD1, PSMC4:PSMC5
  PSMC3:PSMC6 = complex of PSMC3, PSMC6
  PSMC2:PSMC1:PSMD2 = complex of PSMC2:PSMC1, PSMD2
  PSMC2:PSMC1 = complex of PSMC2, PSMC1
  PSMC4:PSMC5 = complex of PSMC4, PSMC5
  19S RP lid = complex of psmD8-2 (psmD8-1), 19S RP lid particle 2
  19S RP lid particle 2 = complex of 19S RP lid particle 3, 19S RP Lid Module 1
  19S RP lid particle 3 = complex of Ghost homologue of SEM1, PSMD3, PSMD6
  19S RP Lid Module 1 = complex of PSMD7:PSMD12:PSMD13:PSMD14, PSMD11
  PSMD7:PSMD12:PSMD13:PSMD14 = complex of PSMD7, PSMD12, PSMD14, PSMD13
  20S core particle = complex of 2 20S CP outer ring, 2 20S CP inner ring
  20S CP outer ring = complex of PSMA7, PSMA3, PSMA5, PSMA6, PSMA4, PSMA1, PSMA2
  20S CP inner ring = complex of Ghost homologue of PSMB1, PSMB2, PSMB5, PSMB3, psmB4-1, PSMB6, PSMB7
Evidence (PubMed): 22306998

(5) SCF-FBXL18 ubiquitinates FBXL7
Inputs: FBXL7 (DDB_G0285177) + 3 ubiquitin
Outputs: PolyUb-K109-FBXL7 (DDB_G0285177)
Takes place in: cytosol
Catalyst: SKP1:CUL1:RBX1:FBXL18, ubiquitin protein ligase activity (EC 2.3.2.-)
Where:
  PolyUb-K109-FBXL7 (DDB_G0285177): with ubiquitinylated lysine at 109
  SKP1:CUL1:RBX1:FBXL18 = complex of Ghost homologue of FBXL18, Homologues of CUL1, RBX1, Homologues of SKP1
Evidence (PubMed): 25654763
Leads to: step 6

(6) Proteasome-mediated degradation of PolyUb-FBXL7
Inputs: PolyUb-K109-FBXL7 (DDB_G0285177)
Outputs: 3 ubiquitin
Takes place in: cytosol
Catalyst: 26S proteasome, endopeptidase activity
Evidence (PubMed): 25654763

Participating genes (46): DDB_G0285177, adrm1-1, aurK, culA, culB, culE, fpaA, fpaB-1, psmA1, psmA2, psmA3, psmA4, psmA5, psmA6, psmA7, psmB2, psmB3, psmB4-1, psmB5, psmB6, psmB7, psmC1, psmC2, psmC3, psmC4, psmC5, psmC6, psmD1, psmD11, psmD12, psmD13, psmD14, psmD2, psmD3, psmD6, psmD7, psmD8-1, rbx1, ubqB, ubqD, ubqF, ubqG, ubqH, ubqI, ubqJ, ubqO